# Legionella sp. JM-2024 NIIB2330

Carbohydrate-active enzymes of this genome, by CAZy family (locus or protein name [GenBank protein]).
Taxonomy ID: 3138402
Lineage: cellular organisms; Bacteria; Pseudomonadati; Pseudomonadota; Gammaproteobacteria; Legionellales; Legionellaceae; Legionella; unclassified Legionella
Glycoside Hydrolases (GH) in 16 proteins; GlycosylTransferases (GT) in 22 proteins; Carbohydrate Esterases (CE) in 4 proteins; Carbohydrate-Binding Modules (CBM) in 4 proteins

GH3 (2): NIIB2330_11310 [BFY20659.1]; NIIB2330_08820 [BFY20410.1]
GH5 (1): NIIB2330_18550 [BFY21383.1]
GH13 (1): NIIB2330_24970 [BFY22025.1]
GH15 (1): NIIB2330_04110 (LegY) [BFY19939.1]
GH18 (2): NIIB2330_21080 [BFY21636.1]; NIIB2330_10430 [BFY20571.1]
GH23 (1): NIIB2330_06500 [BFY20178.1]
GH23+CBM50+CBM50 (1): NIIB2330_12100 [BFY20738.1]
GH37 (1): NIIB2330_18120 [BFY21340.1]
GH73 (1): NIIB2330_11730 [BFY20701.1]
GH102 (2): NIIB2330_19190 [BFY21447.1]; NIIB2330_01880 [BFY19716.1]
GH103 (2): NIIB2330_29050 [BFY22433.1]; NIIB2330_18050 (MltB) [BFY21333.1]
GHnc (1): NIIB2330_13180 (fragment) [BFY20846.1]
GT2 (5): NIIB2330_07740 [BFY20302.1]; NIIB2330_08150 [BFY20343.1]; NIIB2330_24330 [BFY21961.1]; NIIB2330_13140 [BFY20842.1]; NIIB2330_07750 [BFY20303.1]
GT4 (2): NIIB2330_28780 [BFY22406.1]; NIIB2330_15640 [BFY21092.1]
GT9 (1): NIIB2330_26650 [BFY22193.1]
GT19 (1): NIIB2330_12770 (LpxB) [BFY20805.1]
GT28 (1): NIIB2330_08040 [BFY20332.1]
GT30 (1): NIIB2330_22340 (WaaA) [BFY21762.1]
GT32 (1): NIIB2330_08800 [BFY20408.1]
GT51 (2): NIIB2330_15980 (PbpC) [BFY21126.1]; NIIB2330_09270 [BFY20455.1]
GT88 (3): NIIB2330_04550 (fragment) [BFY19983.1]; NIIB2330_24950 (Lgt3) [BFY22023.1]; NIIB2330_23070 (fragment) [BFY21835.1]
GT119 (2): NIIB2330_25770 (FtsW) [BFY22105.1]; NIIB2330_12800 (RodA) (fragment) [BFY20808.1]
GT121 (1): NIIB2330_08160 [BFY20344.1]
GTnc (2): NIIB2330_07550 (PseG) [BFY20283.1]; NIIB2330_07660 [BFY20294.1]
CE4 (1): NIIB2330_15720 [BFY21100.1]
CE11 (1): NIIB2330_25700 (LpxC) [BFY22098.1]
CEnc (2): NIIB2330_28100 [BFY22338.1]; NIIB2330_22370 [BFY21765.1]
CBM50 (3): NIIB2330_25580 [BFY22086.1]; NIIB2330_26690 [BFY22197.1]; NIIB2330_12000 [BFY20728.1]